(R)-pantothenate biosynthesis in Propionispora vibrioides

Class: Cofactor biosynthesis. Proteins placed by automatic annotation (unreviewed entries).

Sub-pathway: (R)-pantoate from 3-methyl-2-oxobutanoate
Step 1 of 2: 3-methyl-2-oxobutanoate hydroxymethyltransferase (EC 2.1.2.11). Genes: panB (SAMN04490178_12087, A0A1H8X6N3)
  (6R)-5,10-methylene-5,6,7,8-tetrahydrofolate + 3-methyl-2-oxobutanoate + H2O = 2-dehydropantoate + (6S)-5,6,7,8-tetrahydrofolate [RHEA:11824]

Sub-pathway: beta-alanine from L-aspartate
Step 1 of 1: aspartate 1-decarboxylase (EC 4.1.1.11). Genes: panD (SAMN04490178_12089, A0A1H8X6H3)
  L-aspartate + H(+) = beta-alanine + CO2 [RHEA:19497]

Sub-pathway: (R)-pantothenate from (R)-pantoate and beta-alanine
Step 1 of 1: pantoate--beta-alanine ligase (AMP-forming) (EC 6.3.2.1). Genes: panC (SAMN04490178_12088, A0A1H8X6E6)
  (R)-pantoate + beta-alanine + ATP = (R)-pantothenate + AMP + diphosphate + H(+) [RHEA:10912]
